Gluconeogenesis in Ureibacillus thermophilus

Class: Carbohydrate biosynthesis. Proteins placed by automatic annotation (unreviewed entries).

Member: triose-phosphate isomerase (EC 5.3.1.1). Genes: tpiA (DKZ56_13595, A0A4P6UUC7)
  D-glyceraldehyde 3-phosphate = dihydroxyacetone phosphate [RHEA:18585]
Member: phosphoenolpyruvate carboxykinase (ATP) (EC 4.1.1.49). Genes: pckA (DKZ56_12345, A0A4P6UWF7)
  oxaloacetate + ATP = phosphoenolpyruvate + ADP + CO2 [RHEA:18617]
